# KL
Organism: Bos taurus

Ligands in cell-cell communication lists:
1. FGF23: listed by ConnectomeDB2025; inferred from the human pair; PMID 30605400